Glycolysis (SMP0515097, PW542291)

Organism: Escherichia coli IHE3034
Category: Metabolite Pathway / Metabolic
Propagated by homology from S

Summary:
Glycolysis is a metabolic pathway consisting of ten reactions that convert glucose to pyruvate, releasing energy to form ATP and NADH. It occurs in two phases: the chemical priming phase and the energy-yielding phase. In the priming phase, D-glucose, which can be imported or derived from galactose metabolism, is phosphorylated to glucose-6-phosphate by a hexokinase-like enzyme, using ATP. This is then converted to fructose-6-phosphate, which is further phosphorylated to fructose-1,6-bisphosphate by 6-phosphofructokinase, also using ATP. Aldolase then splits fructose-1,6-bisphosphate into dihydroxyacetone phosphate and glyceraldehyde-3-phosphate, which can interconvert via triosephosphate isomerase. In the energy-yielding phase, glyceraldehyde-3-phosphate is converted to 1,3-bisphosphoglycerate by glyceraldehyde-3-phosphate dehydrogenase, producing NADH in the process. ATP is generated when 1,3-bisphosphoglycerate is converted to 3-phosphoglycerate. Further steps involve the conversion of 3-phosphoglycerate to 2-phosphoglycerate by phosphoglycerate mutase, followed by conversion to phosphoenolpyruvate by enolase. Finally, pyruvate kinase converts phosphoenolpyruvate to pyruvate, producing ATP in the process. Pyruvate then participates in further metabolic pathways, including pyruvate metabolism, tyrosine metabolism, and the synthesis of pantothenate and CoA.

Proteins:
PTS system glucose-specific EIICB component; Glucose-specific phosphotransferase enzyme IIA component; Glucose-6-phosphate isomerase; Fructose-bisphosphate aldolase class 1; Glyceraldehyde-3-phosphate dehydrogenase A; Phosphoglycerate kinase; 2,3-bisphosphoglycerate-dependent phosphoglycerate mutase; Enolase; Pyruvate kinase I; Pyruvate kinase II; Pgi

Genes in the diagram:
ptsG, crr, pgi, pfkB, fbaB, gapA, pgk, gpmA, eno, pykF, pykA

Compounds and other labels in the diagram:
1,3-bisphosphoglycerate; 2-Phosphoglyceric acid; 3-Phosphoglyceric acid; Acetyl-CoA; Adenosine diphosphate; Adenosine triphosphate; D-Glucose; D-Glyceraldehyde 3-phosphate; Dihydroxyacetone phosphate; Fructose 1,6-bisphosphate; Fructose 6-phosphate; Hydrogen Ion; NAD; NADH; Phosphate; Phosphoenol pyruvate; Pyruvate; Pyruvic acid; Water

References:
PMID 3023349, PMID 8905232, PMID 9278503, PMID 2457575, PMID 2960675, PMID 8764513, PMID 14511906, PMID 2549364, PMID 1593646, PMID 6235149, PMID 6310120, PMID 9097039, PMID 16738553, PMID 9531482, PMID 1862091, PMID 2990926, PMID 2546007, PMID 4942326, PMID 2513001, PMID 16516921